Ribosome - Salicibibacter kimchii
KEGG pathway rue03010
Organism: Salicibibacter kimchii (Prokaryotes > Bacteria > Bacilli > Salicibibacter)
Genes are placed on KEGG's reference pathway by orthology. The organism may not use every step.
Only part of this genome's gene assignments is listed here.
Class: Genetic Information Processing > Translation

Genes:
rplK (DT065_11860): large subunit ribosomal protein L11 [K02867]
DT065_12085: 50S ribosomal protein L13 [K02871]
DT065_12015: 50S ribosomal protein L15 [K02876]
DT065_12060: 50S ribosomal protein L17 [K02879]
DT065_07320: 50S ribosomal protein L20 [K02887]
rplU (DT065_06905): large subunit ribosomal protein L21 [K02888]
DT065_11930: 50S ribosomal protein L23 [K02892]
DT065_11520: 50S ribosomal protein L25/general stress protein Ctc [K02897]
rpmG (DT065_00950): large subunit ribosomal protein L33 [K02913]
DT065_04840: 30S ribosomal protein S16 [K02959]
rpsR (DT065_10900): small subunit ribosomal protein S18 [K02963]
rpsB (DT065_03150): small subunit ribosomal protein S2 [K02967]
DT065_12005: 30S ribosomal protein S5 [K02988]
DT065_10910: 30S ribosomal protein S6 [K02990]
